One subsystem of EMBL GEMs Aquimarina spongiae DSM 22623, a genome-scale metabolic model of Aquimarina spongiae DSM 22623: 3 reactions and 1 gene.
The model file names no subsystems; reactions are grouped by the subsystem or pathway that their identifiers have in BiGG, VMH, KEGG or MetaCyc, so a group may be only a fragment of its pathway.

- UTP + R Mevalonate => H+ + UDP + R 5 Phosphomevalonate in the cytosol. Mevalonate kinase  utp (EC 2.7.1.36), no gene assigned.
- ATP + R 5 Phosphomevalonate => ADP + R 5 Diphosphomevalonate in the cytosol. Phosphomevalonate kinase (EC 2.7.4.2), no gene assigned.
- ATP + R 5 Diphosphomevalonate => ADP + CO2 + Isopentenyl diphosphate + Phosphate in the cytosol. Diphosphomevalonate decarboxylase (EC 4.1.1.33), encoded by WP_073321230.1.

Subsystem: Sterol Biosynthesis